Organism: Trochodendron aralioides
Source: MapMan bin assignment (PLAZA 5.0)

Genes assigned to this bin (2):
- TAR365G0710
- TAR636G3017

MapMan bin: RNA processing > pre-mRNA splicing > U6-associated LSm accessory ribonucleoprotein complex > component LSm5
Identifier: 16.2.3.5
Parent bin: RNA processing > pre-mRNA splicing > U6-associated LSm accessory ribonucleoprotein complex
